Organism: Halorarum salinum. Proteins placed by automatic annotation (unreviewed entries).

Sub-pathway: L-homocysteine from S-adenosyl-L-homocysteine
Step 1 of 1: adenosylhomocysteinase (EC 3.13.2.1). Genes: ahcY (HUG12_03290, A0A7D5QB86)
  S-adenosyl-L-homocysteine + H2O = L-homocysteine + adenosine [RHEA:21708]

Pathway: L-homocysteine biosynthesis (amino-acid biosynthesis) in Halorarum salinum.
